Adenosylcobalamin biosynthesis in Chitinophaga niabensis

Class: Cofactor biosynthesis. Proteins placed by automatic annotation (unreviewed entries).

Sub-pathway: adenosylcobalamin from cob(II)yrinate a,c-diamide
Step 2 of 7: corrinoid adenosyltransferase (EC 2.5.1.17). Genes: SAMN04488055_5296 (A0A1N6K8B9)
  2 cob(II)alamin + reduced [electron-transfer flavoprotein] + 2 ATP = 2 adenosylcob(III)alamin + 2 triphosphate + oxidized [electron-transfer flavoprotein] + 3 H(+) [RHEA:28671]
  2 cob(II)yrinate a,c diamide + reduced [electron-transfer flavoprotein] + 2 ATP = 2 adenosylcob(III)yrinate a,c-diamide + 2 triphosphate + oxidized [electron-transfer flavoprotein] + 3 H(+) [RHEA:11528]
